Target: Hspb2
Organism: Mus musculus (translated from human by orthology)
Evidence: text mining, prediction, high-throughput screens or automatic expansion of pathway diagrams; not curated as such by hand
Identifier: Q99PR8
Protein name: Heat shock protein beta-2

Text-mined or predicted regulation:
- Fos (Protein c-Fos) induces transcription of Hspb2 [GEREDB; PMID 8796125]
- Hsf1 (Heat shock factor protein 1) induces transcription of Hspb2 [GEREDB; PMID 19221897]
- Sox17 induces transcription of Hspb2 [ExTRI; PMID 15113840]
- Sp1 induces transcription of Hspb2 [ExTRI; PMID 17939115]
- Tp53 (Cellular tumor antigen p53) induces transcription of Hspb2 [ExTRI; PMID 24859470]
- Transcription factors without a cited paper, each regulates transcription of Hspb2: Ctbp2, Ep300, Nanog [ENCODE-distal]; Mitf, Znf263 [PAZAR, DoRothEA confidence D]